# Sulfur relay system - Dickeya ananatis
KEGG pathway dad04122
Organism: Dickeya ananatis (Prokaryotes > Bacteria > Enterobacteria > Dickeya)
Projected from a reference pathway through KEGG orthologs, so not all of it need apply to this organism.
Only part of this genome's gene assignments is listed here.
Class: Genetic Information Processing > Folding, sorting and degradation

## Interactions and regulation (reference wiring, genes placed by orthology)
* Key: -> activation, -| inhibition, => induced expression, =| repressed expression, --- binding, -+- dissociation, ..> indirect effect, -/- lost interaction, ... state change.
* iscS/nifS -> sseA
* iscS/nifS -> tusA
* tusA -> tusD
* tusD -> tusC; tusE
* tusE -> mnmA (binding/association)
* iscS/nifS -> moeB
* tusB -> tusC
* iscS/nifS -> thiI

## Genes
* mnmA (V6C41_19320): (GenBank) tRNA 2-thiouridine(34) synthase MnmA [K00566; EC 2.8.1.13]
* sseA (V6C41_01940): (GenBank) 3-mercaptopyruvate sulfurtransferase [K01011; EC 2.8.1.1, 2.8.1.2]
* thiI (V6C41_13330): (GenBank) tRNA uracil 4-sulfurtransferase ThiI [K03151; EC 2.8.1.4]
* thiS (V6C41_09495): sulfur carrier protein [K03154]
* moaE (V6C41_16650): (GenBank) molybdopterin synthase catalytic subunit MoaE [K03635; EC 2.8.1.12]
* moaB (V6C41_16635): (GenBank) molybdenum cofactor biosynthesis protein B [K03638; EC 2.7.7.75]
* moaA (V6C41_16630): (GenBank) GTP 3',8-cyclase MoaA [K03639; EC 4.1.99.22]
* mog (V6C41_04965): (GenBank) molybdopterin adenylyltransferase [K03831; EC 2.7.7.75]
* tusA (V6C41_07425): tRNA 2-thiouridine synthesizing protein A [K04085; EC 2.8.1.-]
* iscS (V6C41_01985): (GenBank) cysteine desulfurase [K04487; EC 2.8.1.7]
* nifS (V6C41_05370): (GenBank) cysteine desulfurase NifS [K04487; EC 2.8.1.7]
* tusD (V6C41_05905): tRNA 2-thiouridine synthesizing protein D [K07235; EC 2.8.1.-]
* tusC (V6C41_05900): tRNA 2-thiouridine synthesizing protein C [K07236]
* tusB (V6C41_05895): tRNA 2-thiouridine synthesizing protein B [K07237]
* tusE (V6C41_01545): tRNA 2-thiouridine synthesizing protein E [K11179; EC 2.8.1.-]
* moeB (V6C41_16540): (GenBank) molybdopterin-synthase adenylyltransferase MoeB [K21029; EC 2.7.7.80]
* moeB (V6C41_13055): (GenBank) molybdopterin-synthase adenylyltransferase MoeB [K21147; EC 2.7.7.80, 2.7.7.-, 2.8.1.11, 2.8.1.-]
